MapMan bin: Chromatin organisation > post-translational histone modification > histone lysine methylation > class-IV histone methyltransferase (ATXR)
Species: Aegilops tauschii
Database: MapMan bin assignment (PLAZA 5.0)
Identifier: 12.3.3.5
Parent bin: Chromatin organisation > post-translational histone modification > histone lysine methylation

Genes assigned to this bin (3):
- AET3Gv21207600
- AET3Gv21207700
- AET6Gv20165100
